Organism: Rattus norvegicus (translated from human by orthology)

Regulation collected from pathway and interaction resources:
E2f4 regulates transcription of [this gene product] [HTRIdb; PMID 17531812]

Target: Cfap300
Identifier: A0A8I5Y6J4